Hexose metabolism in Shouchella lehensis G1

Class: Carbohydrate metabolism. Proteins placed by automatic annotation (unreviewed entries).

Member: aldose 1-epimerase (EC 5.1.3.3). Genes: BleG1_3921 (A0A060M7E2)
  alpha-D-glucose = beta-D-glucose [RHEA:10264]
